Protein translocation > nucleus > nucleocytoplasmic transport > nuclear pore complex (NPC) > linker subcomplex > scaffold nucleoporin (NUP88)
Brassica rapa, MapMan bin assignment (PLAZA 5.0)

Identifier: 23.5.1.1.3.2
Parent bin: Protein translocation > nucleus > nucleocytoplasmic transport > nuclear pore complex (NPC) > linker subcomplex

Genes assigned to this bin (1):
- BraA10t45109Z
